# Ubiquinone and other terpenoid-quinone biosynthesis - Geobacillus thermoleovorans KCTC 3570
KEGG pathway gtk00130
Organism: Geobacillus thermoleovorans KCTC 3570 (Prokaryotes > Bacteria > Bacilli > Geobacillus)
Genes are placed on KEGG's reference pathway by orthology. The organism may not use every step.
Class: Metabolism > Metabolism of cofactors and vitamins

Ubiquinone (UQ), also called coenzyme Q, and plastoquinone (PQ) are electron carriers in oxidative phosphorylation and photosynthesis, respectively. The quinoid nucleus of ubiquinone is derived from the shikimate pathway; 4-hydroxybenzoate is directly formed from chorismate in bacteria, while it can be formed from either chorismate or tyrosine in yeast. The following biosynthesis of terpenoid moiety involves reactions of prenylation, decarboxylation, and three hydroxylations alternating with three methylations. The order of these reactions are somewhat different between bacteria and yeast. Phylloquinone (vitamin K1), menaquinone (vitamin K2), and tocopherol (vitamin E) are fat-soluble vitamins. Phylloquinone is a compound present in all photosynthetic plants serving as a cofactor for photosystem I-mediated electron transport. Menaquinone is an obligatory component of the electron-transfer pathway in bacteria.

[Menaquinone biosynthesis, chorismate (+ polyprenyl-PP) => menaquinol (module M00116, complete in this genome)]
1. Chorismate <=> Isochorismate (R01717, EC 5.4.4.2). Catalysed by menaquinone-specific isochorismate synthase: GT3570_14065.
2. Isochorismate => 2-Succinyl-5-enolpyruvyl-6-hydroxy-3-cyclohexene-1-carboxylate. Isochorismate + 2-Oxoglutarate <=> 2-Succinyl-5-enolpyruvyl-6-hydroxy-3-cyclohexene-1-carboxylate + CO2 (R08165, EC 2.2.1.9). Catalysed by 2-succinyl-5-enolpyruvyl-6-hydroxy-3-cyclohexene-1-carboxylate synthase: GT3570_14060.
3. 2-Succinyl-5-enolpyruvyl-6-hydroxy-3-cyclohexene-1-carboxylate => (1R,6R)-6-Hydroxy-2-succinylcyclohexa-2,4-diene-1-carboxylate. 2-Succinyl-5-enolpyruvyl-6-hydroxy-3-cyclohexene-1-carboxylate <=> (1R,6R)-6-Hydroxy-2-succinylcyclohexa-2,4-diene-1-carboxylate + Pyruvate (R08166, EC 4.2.99.20). Catalysed by 2-succinyl-6-hydroxy-2,4-cyclohexadiene-1-carboxylate synthase: GT3570_14055.
4. (1R,6R)-6-Hydroxy-2-succinylcyclohexa-2,4-diene-1-carboxylate => 2-Succinylbenzoate. 2-Succinylbenzoate + H2O <=> (1R,6R)-6-Hydroxy-2-succinylcyclohexa-2,4-diene-1-carboxylate (R04031, EC 4.2.1.113). Catalysed by o-succinylbenzoate synthase: GT3570_04475.
5. 2-Succinylbenzoate => 2-Succinylbenzoyl-CoA. ATP + 2-Succinylbenzoate + CoA <=> AMP + Diphosphate + 2-Succinylbenzoyl-CoA (R04030, EC 6.2.1.26). Catalysed by o-succinylbenzoate---CoA ligase: GT3570_14045.
6. 2-Succinylbenzoyl-CoA <=> 1,4-Dihydroxy-2-naphthoyl-CoA. 2-Succinylbenzoyl-CoA <=> 1,4-Dihydroxy-2-naphthoyl-CoA + H2O (R07263, EC 4.1.3.36). Catalysed by naphthoate synthase: GT3570_14050.
7. 1,4-Dihydroxy-2-naphthoyl-CoA => 1,4-Dihydroxy-2-naphthoate. 1,4-Dihydroxy-2-naphthoyl-CoA + H2O <=> 1,4-Dihydroxy-2-naphthoate + CoA (R07262, EC 3.1.2.28). Catalysed by 1,4-dihydroxy-2-naphthoyl-CoA hydrolase: GT3570_07560.
8. 1,4-Dihydroxy-2-naphthoate + all-trans-Polyprenyl diphosphate => Demethylmenaquinol. all-trans-Polyprenyl diphosphate + 1,4-Dihydroxy-2-naphthoate <=> Demethylmenaquinol + Diphosphate + CO2 (R10757, EC 2.5.1.74). Catalysed by 1,4-dihydroxy-2-naphthoate polyprenyltransferase: GT3570_14070, GT3570_16800.
9. Demethylmenaquinol => Menaquinol. Demethylmenaquinol + S-Adenosyl-L-methionine <=> Menaquinol + S-Adenosyl-L-homocysteine (R09736, EC 2.1.1.163). Catalysed by demethylmenaquinone methyltransferase / 2-methoxy-6-polyprenyl-1,4-benzoquinol methylase: GT3570_10530.

[Further reactions]
- 2-Methoxy-6-all-trans-polyprenyl-1,4-benzoquinol => 5-Methoxy-2-methyl-3-(all-trans-polyprenyl)benzene-1,4-diol. S-Adenosyl-L-methionine + 2-Methoxy-6-all-trans-polyprenyl-1,4-benzoquinol <=> S-Adenosyl-L-homocysteine + 5-Methoxy-2-methyl-3-(all-trans-polyprenyl)benzene-1,4-diol (R09737, EC 2.1.1.201). Catalysed by demethylmenaquinone methyltransferase / 2-methoxy-6-polyprenyl-1,4-benzoquinol methylase: GT3570_10530.
- 2-Polyprenyl-6-methoxy-1,4-benzoquinone + S-Adenosyl-L-methionine <=> 2-Polyprenyl-3-methyl-6-methoxy-1,4-benzoquinone + S-Adenosyl-L-homocysteine (R08774). Catalysed by demethylmenaquinone methyltransferase / 2-methoxy-6-polyprenyl-1,4-benzoquinol methylase: GT3570_10530.

[Compounds on the reference map, across all species]
L-Tyrosine; 4-Hydroxybenzoate; p-Coumaroyl-CoA; Chorismate; Geranyl diphosphate; Geranylgeranyl diphosphate; Ubiquinol; Ubiquinone; trans-Cinnamate; Homogentisate; 4-Coumarate; Menaquinone; Isochorismate; 3-(4-Hydroxyphenyl)pyruvate; Phylloquinone; alpha-Tocopherol; gamma-Tocopherol; 2-Succinylbenzoate; 4-Hydroxybenzoyl-CoA; 2-Succinylbenzoyl-CoA; Phylloquinol; 1,4-Dihydroxy-2-naphthoate; (R)-3-(4-Hydroxyphenyl)lactate; 4-(beta-D-Glucosyloxy)benzoate; all-trans-Nonaprenyl diphosphate; Phytyl diphosphate; 2-Polyprenylphenol; (1R,6R)-6-Hydroxy-2-succinylcyclohexa-2,4-diene-1-carboxylate; Menaquinol; all-trans-Polyprenyl diphosphate; 4-Hydroxy-3-polyprenylbenzoate; Vitamin K1 epoxide; Spirodilactone; Geranylhydroquinone; 2-Phytyl-1,4-naphthoquinone; delta-Tocopherol; beta-Tocopherol; alpha-Tocotrienol; beta-Tocotrienol; gamma-Tocotrienol; delta-Tocotrienol; 1,4-Dihydroxy-2-naphthoyl-CoA; 2-Methyl-6-phytylquinol; 2,3-Dimethyl-5-phytylquinol; 2-Succinyl-5-enolpyruvyl-6-hydroxy-3-cyclohexene-1-carboxylate; Plastoquinol-9; Futalosine; Dehypoxanthine futalosine; Cyclic dehypoxanthine futalosine; 1,4-Dihydroxy-6-naphthoate; Shikonin; 2-Polyprenyl-6-hydroxyphenol; 2-Polyprenyl-6-methoxyphenol; 3,4-Dihydroxy-5-polyprenylbenzoate; 3-Methoxy-4-hydroxy-5-polyprenylbenzoate; 2-Polyprenyl-3-methyl-6-methoxy-1,4-benzoquinone; 2-Polyprenyl-3-methyl-5-hydroxy-6-methoxy-1,4-benzoquinone; 2-Methyl-6-solanyl-1,4-benzoquinol; Geranyl-hydroxybenzoate; 3''-Hydroxy-geranylhydroquinone; Deoxyshikonin; Dihydroechinofuran; Dihydroshikonofuran; Demethylmenaquinol; 2-Methoxy-6-all-trans-polyprenyl-1,4-benzoquinol; 5-Methoxy-2-methyl-3-(all-trans-polyprenyl)benzene-1,4-diol; 2,3-Epoxymenaquinone; 6-Geranylgeranyl-2-methylbenzene-1,4-diol; 6-Geranylgeranyl-2,3-dimethylbenzene-1,4-diol; 3-[(1-Carboxyvinyl)oxy]benzoate; 6-Amino-6-deoxyfutalosine; Demethylphylloquinol; 3-Demethylubiquinol; 2-Carboxy-1,4-naphthoquinone

[Modules complete in this genome]
- Menaquinone biosynthesis, chorismate (+ polyprenyl-PP) => menaquinol (M00116)

[Related pathways]
- Oxidative phosphorylation; Phenylalanine, tyrosine and tryptophan biosynthesis; Terpenoid backbone biosynthesis
